Pathway: Lysine biosynthesis - Streptomyces xanthophaeus
KEGG pathway sxt00300
Organism: Streptomyces xanthophaeus (Prokaryotes > Bacteria > Actinomycetota > Streptomyces)
The steps and any description are KEGG's general ones. This genome's genes are matched to them by orthology.
Class: Metabolism > Amino acid metabolism

## Lysine biosynthesis, succinyl-DAP pathway, aspartate => lysine (module M00016, complete in this genome)
1. L-Aspartate => 4-Phospho-L-aspartate. ATP + L-Aspartate <=> ADP + 4-Phospho-L-aspartate (R00480, EC 2.7.2.4). Catalysed by aspartate kinase: ask (KPP03845_103657).
2. 4-Phospho-L-aspartate => L-Aspartate 4-semialdehyde. L-Aspartate 4-semialdehyde + Orthophosphate + NADP+ <=> 4-Phospho-L-aspartate + NADPH + H+ (R02291, EC 1.2.1.11). Catalysed by aspartate-semialdehyde dehydrogenase: asd_1 (KPP03845_102814), asd_2 (KPP03845_103656).
3. L-Aspartate 4-semialdehyde => (2S,4S)-4-Hydroxy-2,3,4,5-tetrahydrodipicolinate. L-Aspartate 4-semialdehyde + Pyruvate <=> (2S,4S)-4-Hydroxy-2,3,4,5-tetrahydrodipicolinate + H2O (R10147, EC 4.3.3.7). Catalysed by 4-hydroxy-tetrahydrodipicolinate synthase: dapA_2 (KPP03845_106689), dapA_1 (KPP03845_105437).
4. (2S,4S)-4-Hydroxy-2,3,4,5-tetrahydrodipicolinate => 2,3,4,5-Tetrahydrodipicolinate. 2,3,4,5-Tetrahydrodipicolinate + NAD+ + H2O <=> (2S,4S)-4-Hydroxy-2,3,4,5-tetrahydrodipicolinate + NADH + H+ (R04198, EC 1.17.1.8). Catalysed by 4-hydroxy-tetrahydrodipicolinate reductase: dapB (KPP03845_105432). Alternatively: 2,3,4,5-Tetrahydrodipicolinate + NADP+ + H2O <=> (2S,4S)-4-Hydroxy-2,3,4,5-tetrahydrodipicolinate + NADPH + H+ (R04199, EC 1.17.1.8). Catalysed by 4-hydroxy-tetrahydrodipicolinate reductase: dapB.
5. 2,3,4,5-Tetrahydrodipicolinate => N-Succinyl-2-L-amino-6-oxoheptanedioate. Succinyl-CoA + 2,3,4,5-Tetrahydrodipicolinate + H2O <=> CoA + N-Succinyl-2-L-amino-6-oxoheptanedioate (R04365, EC 2.3.1.117). Catalysed by 2,3,4,5-tetrahydropyridine-2,6-dicarboxylate N-succinyltransferase: dapD (KPP03845_102123).
6. N-Succinyl-2-L-amino-6-oxoheptanedioate <=> N-Succinyl-LL-2,6-diaminoheptanedioate. N-Succinyl-LL-2,6-diaminoheptanedioate + 2-Oxoglutarate <=> N-Succinyl-2-L-amino-6-oxoheptanedioate + L-Glutamate (R04475, EC 2.6.1.17). Catalysed by acetylornithine/N-succinyldiaminopimelate aminotransferase: argD_1 (KPP03845_101820), argD_2 (KPP03845_103627); N-succinyldiaminopimelate aminotransferase: dapC_1 (KPP03845_101546), dapC_2 (KPP03845_103690).
7. N-Succinyl-LL-2,6-diaminoheptanedioate => LL-2,6-Diaminoheptanedioate. N-Succinyl-LL-2,6-diaminoheptanedioate + H2O <=> Succinate + LL-2,6-Diaminoheptanedioate (R02734, EC 3.5.1.18). Catalysed by succinyl-diaminopimelate desuccinylase: dapE_3 (KPP03845_104898).
8. LL-2,6-Diaminoheptanedioate <=> meso-2,6-Diaminoheptanedioate (R02735, EC 5.1.1.7). Catalysed by diaminopimelate epimerase: dapF (KPP03845_105491).
9. meso-2,6-Diaminoheptanedioate => L-Lysine. meso-2,6-Diaminoheptanedioate <=> L-Lysine + CO2 (R00451, EC 4.1.1.20). Catalysed by diaminopimelate decarboxylase: lysA_1 (KPP03845_100680), lysA_2 (KPP03845_101365), btrK_1 (KPP03845_101388), lysA_3 (KPP03845_103178), btrK_2 (KPP03845_104835), lysA_4 (KPP03845_105090).

## Further reactions
* 2-Oxoadipate <=> L-2-Aminoadipate. L-2-Aminoadipate + 2-Oxoglutarate <=> 2-Oxoadipate + L-Glutamate (R01939, EC 2.6.1.39). Catalysed by 2-aminoadipate transaminase: lysN_2 (KPP03845_103367).
* meso-2,6-Diaminoheptanedioate => UDP-N-acetylmuramoyl-L-alanyl-gamma-D-glutamyl-meso-2,6-diaminopimelate. ATP + UDP-N-acetylmuramoyl-L-alanyl-D-glutamate + meso-2,6-Diaminoheptanedioate <=> ADP + Orthophosphate + UDP-N-acetylmuramoyl-L-alanyl-gamma-D-glutamyl-meso-2,6-diaminopimelate (R02788, EC 6.3.2.13). Catalysed by UDP-N-acetylmuramoyl-L-alanyl-D-glutamate--2,6-diaminopimelate ligase: murE_2 (KPP03845_107162), murE_1 (KPP03845_102331).
* UDP-N-acetylmuramoyl-L-alanyl-gamma-D-glutamyl-meso-2,6-diaminopimelate => UDP-N-acetylmuramoyl-L-alanyl-D-glutamyl-6-carboxy-L-lysyl-D-alanyl-D-alanine. ATP + UDP-N-acetylmuramoyl-L-alanyl-gamma-D-glutamyl-meso-2,6-diaminopimelate + D-Alanyl-D-alanine <=> ADP + Orthophosphate + UDP-N-acetylmuramoyl-L-alanyl-D-glutamyl-6-carboxy-L-lysyl-D-alanyl-D-alanine (R04617, EC 6.3.2.10). Catalysed by UDP-N-acetylmuramoyl-tripeptide--D-alanyl-D-alanine ligase: murF (KPP03845_102330).
* L-Homoserine <=> L-Aspartate 4-semialdehyde. L-Homoserine + NAD+ <=> L-Aspartate 4-semialdehyde + NADH + H+ (R01773, EC 1.1.1.3). Catalysed by homoserine dehydrogenase: hom_1 (KPP03845_103341), hom_2 (KPP03845_105091).
* L-Homoserine <=> L-Aspartate 4-semialdehyde. L-Homoserine + NADP+ <=> L-Aspartate 4-semialdehyde + NADPH + H+ (R01775, EC 1.1.1.3). Catalysed by homoserine dehydrogenase: hom_1, hom_2.

## Modules complete in this genome
* Lysine biosynthesis, succinyl-DAP pathway, aspartate => lysine (M00016)
